A KEGG organism pathway
Organism: Chryseotalea sp. WA131a (Prokaryotes > Bacteria > Bacteroidota > Chryseotalea)
Genes are placed on KEGG's reference pathway by orthology. The organism may not use every step.
Only part of this genome's gene assignments is listed here.

## Reactions
* (S)-3-Hydroxy-3-methylglutaryl-CoA => Acetoacetate + Acetyl-CoA. (S)-3-Hydroxy-3-methylglutaryl-CoA <=> Acetyl-CoA + Acetoacetate (R01360, EC 4.1.3.4). Catalysed by hydroxymethylglutaryl-CoA lyase: KA713_20785.
* Pyruvate => (S)-2-Acetolactate. (S)-2-Acetolactate + CO2 <=> 2 Pyruvate (R00226, EC 2.2.1.6). Catalysed by acetolactate synthase I/II/III large subunit: ilvB (KA713_20065).
* Butanoyl-CoA => Crotonoyl-CoA. Butanoyl-CoA + FAD <=> FADH2 + Crotonoyl-CoA (R01175, EC 1.3.8.1). Catalysed by butyryl-CoA dehydrogenase: KA713_17115.
* (S)-3-Hydroxybutanoyl-CoA <=> Acetoacetyl-CoA. (S)-3-Hydroxybutanoyl-CoA + NADP+ <=> Acetoacetyl-CoA + NADPH + H+ (R01976, EC 1.1.1.157). Catalysed by 3-hydroxybutyryl-CoA dehydrogenase: KA713_15575.

The pathway described above: Butanoate metabolism - Chryseotalea sp. WA131a
KEGG pathway chrw00650
Class: Metabolism > Carbohydrate metabolism
